Organism: Metamycoplasma hyosynoviae. Proteins placed by automatic annotation (unreviewed entries).

Sub-pathway: UDP from UMP (UMPK route)
Step 1 of 1: UMP kinase (EC 2.7.4.22). Genes: pyrH (MHSN_00605, A0A063YCN7)
  UMP + ATP = UDP + ADP [RHEA:24400]

Sub-pathway: CTP from UDP
Step 2 of 2: CTP synthase (glutamine hydrolyzing) (EC 6.3.4.2). Genes: MHSN_01305 (A0A4P1QGA1)
  UTP + L-glutamine + ATP + H2O = CTP + L-glutamate + ADP + phosphate + 2 H(+) [RHEA:26426]

Pathway: CTP biosynthesis via de novo pathway (pyrimidine metabolism) in Metamycoplasma hyosynoviae.
